Escherichia coli SCU-124
========================

Carbohydrate-active enzymes of this genome, by CAZy family (locus or protein name [GenBank protein]).
Taxonomy ID: 562
Lineage: cellular organisms; Bacteria; Pseudomonadati; Pseudomonadota; Gammaproteobacteria; Enterobacterales; Enterobacteriaceae; Escherichia
Glycoside Hydrolases (GH) in 48 proteins; GlycosylTransferases (GT) in 37 proteins; Carbohydrate Esterases (CE) in 5 proteins; Carbohydrate-Binding Modules (CBM) in 9 proteins

GH1 (1): HHJ37_04250 (BglA) [QJG38894.1]
GH2 (3): HHJ37_03160 (EbgA) [QJG38692.1]; HHJ37_16995 (LacZ) [QJG41173.1]; HHJ37_11205 (UidA) [QJG40133.1]
GH3 (2): HHJ37_13580 (NagZ) [QJG40547.1]; HHJ37_08140 (BglX) [QJG39602.1]
GH4 (2): HHJ37_10615 (CelF) [QJG40032.1]; HHJ37_20440 (MelA) [QJG41794.1]
GH8 (1): HHJ37_00915 (BcsZ) [QJG38271.1]
GH13 (4): HHJ37_19775 (TreC) [QJG41670.1]; HHJ37_00700 (MalS) [QJG38230.1]; HHJ37_09430 (AmyA) [QJG39813.1]; HHJ37_12260 [QJG40307.1]
GH23 (4): HHJ37_19060 (SltY) [QJG41542.1]; HHJ37_03920 (MltC) [QJG42218.1]; HHJ37_05880 (MltF) [QJG39188.1]; HHJ37_12905 (EmtA) [QJG40426.1]
GH23+CBM50+CBM50 (1): HHJ37_17885 (MltD) [QJG41323.1]
GH24 (2): HHJ37_06960 (RrrD) [QJG42243.1]; HHJ37_13260 [QJG40486.1]
GH25 (1): HHJ37_08290 [QJG39628.1]
GH31 (3): HHJ37_21840 (YihQ) [QJG42023.1]; HHJ37_18900 [QJG41513.1]; HHJ37_00255 (YicI) [QJG38147.1]
GH32 (1): HHJ37_04935 [QJG39018.1]
GH33 (1): HHJ37_15580 [QJG40913.1]
GH37 (2): HHJ37_12860 (TreA) [QJG40417.1]; HHJ37_00975 (TreF) [QJG38283.1]
GH58 (1): HHJ37_07075 [QJG39403.1]
GH63 (1): HHJ37_03140 (YgjK) [QJG38688.1]
GH65 (1): HHJ37_12225 (YcjT) [QJG40300.1]
GH73 (1): HHJ37_13705 (FlgJ) [QJG40572.1]
GH77 (1): HHJ37_01525 (MalQ) [QJG38384.1]
GH102 (1): HHJ37_04750 (MltA) [QJG38984.1]
GH103 (1): HHJ37_05345 (MltB) [QJG39096.1]
GH104 (1): HHJ37_17490 [QJG41258.1]
GH105 (1): HHJ37_00225 [QJG38142.1]
GH127 (1): HHJ37_00620 [QJG38214.1]
GH186 (2): HHJ37_13865 (MdoG) [QJG42310.1]; HHJ37_11935 (OpgD) [QJG40256.1]
GHnc (3): HHJ37_23285 [QJG42445.1]; HHJ37_00705 [QJG38231.1]; HHJ37_13630 (YceG) [QJG40557.1]
GT2 (10): HHJ37_00480 (WaaH) [QJG38186.1]; HHJ37_13860 (MdoH) [QJG40600.1]; HHJ37_07545 (ArnC) [QJG39493.1]; HHJ37_08615 (fragment) [QJG39681.1]; HHJ37_00905 (BcsA) [QJG38269.1]; HHJ37_08620 (fragment) [QJG42260.1]; HHJ37_08480 (WcaA) [QJG39661.1]; HHJ37_17335 [QJG41231.1]; HHJ37_13970 (PgaC) [QJG40617.1]; HHJ37_08500 (WcaE) [QJG39664.1]
GT4 (3): HHJ37_08555 (WcaL) [QJG39674.1]; HHJ37_08525 (WcaI) [QJG39668.1]; HHJ37_00415 [QJG38178.1]
GT5 (1): HHJ37_01460 (GlgA) [QJG38373.1]
GT9 (3): HHJ37_00410 (RfaQ) [QJG38177.1]; HHJ37_00460 (RfaF) [QJG38182.1]; HHJ37_00455 (RfaC) [QJG38181.1]
GT19 (1): HHJ37_18035 (LpxB) [QJG41347.1]
GT20 (1): HHJ37_09820 (OtsA) [QJG39884.1]
GT26 (1): HHJ37_22335 (RffM) [QJG42112.1]
GT28 (1): HHJ37_18525 (MurG) [QJG41442.1]
GT30 (1): HHJ37_00405 (WaaA) [QJG38176.1]
GT35 (2): HHJ37_01465 (GlgP) [QJG38374.1]; HHJ37_01520 (MalP) [QJG38383.1]
GT51 (4): HHJ37_01625 (MrcA) [QJG38404.1]; HHJ37_06045 (PbpC) [QJG39221.1]; HHJ37_02535 (MtgA) [QJG38573.1]; HHJ37_18215 (MrcB) [QJG41381.1]
GT56 (1): HHJ37_22345 (RffT) [QJG42114.1]
GT83 (1): HHJ37_07530 (ArnT) [QJG39490.1]
GT107+GT107 (1): HHJ37_03870 [QJG38824.1]
GT119 (2): HHJ37_18530 (FtsW) [QJG41443.1]; HHJ37_15795 (MrdB) [QJG40947.1]
GT120 (1): HHJ37_22340 (WzyE) [QJG42113.1]
GT121 (1): HHJ37_00450 [QJG38180.1]
GTnc (2): HHJ37_16115 (NrfB) [QJG41009.1]; HHJ37_08490 (WcaC) [QJG39663.1]
CE4+GH153 (1): HHJ37_13965 (PgaB) [QJG40616.1]
CE8 (1): HHJ37_15140 [QJG40835.1]
CE9 (2): HHJ37_15605 (NagA) [QJG40918.1]; HHJ37_02885 (NagA) [QJG38640.1]
CE11 (1): HHJ37_18495 (LpxC) [QJG41436.1]
CBM5+CBM5+CBM5+CBM5+CBM5+GH18 (1): HHJ37_01890 (ChiA) [QJG38455.1]
CBM34+GH13 (1): HHJ37_16785 (MalZ) [QJG41136.1]
CBM48+GH13 (2): HHJ37_01445 (GlgB) [QJG38370.1]; HHJ37_01450 (GlgX) [QJG38371.1]
CBM50 (4): HHJ37_05085 (NlpD) [QJG39047.1]; HHJ37_05530 (KbP) [QJG39129.1]; HHJ37_04435 [QJG38930.1]; HHJ37_10010 (MepM) [QJG39918.1]